EMBL GEMs Gemella asaccharolytica KA00071: Transport, extracellular
Organism: Gemella asaccharolytica KA00071
29 reactions and 14 genes.
The model file names no subsystems; reactions are grouped by the subsystem or pathway that their identifiers have in BiGG, VMH, KEGG or MetaCyc, so a group may be only a fragment of its pathway.

1. Acetaldehyde reversible transport (ACALDt)
   Acetaldehyde [extracellular space] ⇌ Acetaldehyde [cytosol]
   Genes: none (spontaneous)

2. N-acetylneuraminate proton symport (ACNAMt2)
   N-Acetylneuraminate [extracellular space] + H+ [extracellular space] → N-Acetylneuraminate [cytosol] + H+ [cytosol]

3. Acetate reversible transport via proton symport (ACt2r)
   Acetate [extracellular space] + H+ [extracellular space] ⇌ Acetate [cytosol] + H+ [cytosol]

4. L arganine reversible transport via proton symport (ARGt2r)
   L-Arginine [extracellular space] + H+ [extracellular space] → L-Arginine [cytosol] + H+ [cytosol]
   Genes: WP_066128773.1

5. Butyrate transport via proton symport, reversible (BUTt2r)
   Butyrate (n-C4:0) [extracellular space] + H+ [extracellular space] ⇌ Butyrate (n-C4:0) [cytosol] + H+ [cytosol]

6. Benzoate transport (diffusion) (BZt)
   Benzoate [extracellular space] ⇌ Benzoate [cytosol]
   Genes: none (spontaneous)

7. CO2 transporter via diffusion (CO2t)
   CO2 [extracellular space] ⇌ CO2 [cytosol]
   Genes: none (spontaneous)

8. M-diaminopimelic acid ABC transport (DAPabc)
   ATP [cytosol] + H2O [cytosol] + Meso-2,6-Diaminoheptanedioate [extracellular space] → Meso-2,6-Diaminoheptanedioate [cytosol] + ADP [cytosol] + H+ [cytosol] + Phosphate [cytosol]

9. Deoxycytidine transport in via proton symport (DCYTt2)
   Deoxycytidine [extracellular space] + H+ [extracellular space] → Deoxycytidine [cytosol] + H+ [cytosol]

10. Glyceraldehyde facilitated diffusion (GLYALDt)
   D-Glyceraldehyde [extracellular space] ⇌ D-Glyceraldehyde [cytosol]
   Genes: WP_066131123.1

11. Glycolate transport via proton symport, reversible (GLYCLTt2r)
   Glycolate [extracellular space] + H+ [extracellular space] ⇌ Glycolate [cytosol] + H+ [cytosol]
   Genes: WP_066130630.1

12. Glycerol transport via channel (GLYCt)
   Glycerol [cytosol] ⇌ Glycerol [extracellular space]
   Genes: WP_066131123.1

13. Glutathione transport (GTHRDt2)
   Reduced glutathione [extracellular space] → Reduced glutathione [cytosol]

14. Guanine reversible transport via proton symport (GUAt2r)
   Guanine [extracellular space] + H+ [extracellular space] → Guanine [cytosol] + H+ [cytosol]
   Genes: WP_066130608.1

15. H2O transport via diffusion (H2Ot)
   H2O [extracellular space] ⇌ H2O [cytosol]
   Genes: none (spontaneous)

16. H2St
   Hydrogen sulfide [extracellular space] ⇌ Hydrogen sulfide [cytosol]
   Genes: none (spontaneous)

17. Hypoxanthine reversible transport via proton symport (HXANt2r)
   H+ [extracellular space] + Hypoxanthine [extracellular space] → H+ [cytosol] + Hypoxanthine [cytosol]
   Genes: WP_066130608.1

18. Potassium reversible transport  via proton symport (Kt2r)
   H+ [extracellular space] + Potassium [extracellular space] → H+ [cytosol] + Potassium [cytosol]
   Genes: WP_066128385.1

19. L lactate reversible transport via proton symport (L_LACt2r)
   H+ [extracellular space] + L-Lactate [extracellular space] ⇌ H+ [cytosol] + L-Lactate [cytosol]
   Genes: WP_066130630.1

20. L lysine reversible transport via proton symport (LYSt2r)
   H+ [extracellular space] + L-Lysine [extracellular space] → H+ [cytosol] + L-Lysine [cytosol]
   Genes: WP_066128392.1 or WP_066130270.1

21. Nicotinic acid transport (NACt)
   Nicotinate [extracellular space] → Nicotinate [cytosol]

22. Sodium proton antiporter  HNA is 11 (NAt3_1)
   Sodium [cytosol] + H+ [extracellular space] → H+ [cytosol] + Sodium [extracellular space]
   Genes: WP_066128751.1 or WP_066128754.1 or WP_066128757.1 or WP_066128759.1 or WP_066128999.1

23. Ammonia reversible transport (NH4t)
   Ammonium [extracellular space] ⇌ Ammonium [cytosol]
   Genes: none (spontaneous)

24. O2 transport  diffusion (O2t)
   O2 [extracellular space] ⇌ O2 [cytosol]
   Genes: none (spontaneous)

25. Pantothenate sodium symporter (PNTOt4)
   Sodium [extracellular space] + (R)-Pantothenate [extracellular space] ⇌ Sodium [cytosol] + (R)-Pantothenate [cytosol]
   Genes: WP_083505632.1

26. Spermidine transport out via proton antiport (SPMDt3)
   Spermidine [cytosol] + H+ [extracellular space] → H+ [cytosol] + Spermidine [extracellular space]
   Genes: WP_066129617.1

27. Succinate transport via proton symport (SUCCt2r)
   H+ [extracellular space] + Succinate [extracellular space] ⇌ H+ [cytosol] + Succinate [cytosol]

28. Thiamine transport in via proton symport (THMt2)
   H+ [extracellular space] + Thiamin [extracellular space] → H+ [cytosol] + Thiamin [cytosol]

29. Urea transport via facilitate diffusion (UREAt)
   Urea [extracellular space] ⇌ Urea [cytosol]
   Genes: WP_066131123.1